A pathway in Danio rerio.

How the pathway is wired (the order is not curated; it follows the arrows of the diagram):
1. RAS (hrasb, kras, nras) leads to ralab
2. ralab leads to ralbp1
3. ralab leads to ZONAB
4. ralab leads to exoc8
5. ralab leads to exoc2
6. ralbp1 leads to cdc42
7. ralbp1 leads to rac3a
8. ralbp1 leads to rac2
9. ralbp1 leads to rac1a

Members (11): exoc2, exoc8, ralbp1, cdc42, rac3a, rac2, rac1a, hrasb, kras, nras, ralab

This is the pathway: RalA downstream regulated genes
Organism: Danio rerio. WikiPathways WP2290.
This pathway was inferred from Homo sapiens pathway WP2290.gpml (WP2290_r79988) with a 91.0% conversion rate.
Classified as: Ras family mediated signaling pathway; chronic myeloid leukemia

Downstream genes of RalA signaling pathways, including the Rac-family GTPase-activating protein RLIP (also known as RLIP76 and ralA binding protein 1 (RALBP1)), CDC42(cell division cycle 42), RAC1 (ras-related C3 botulinum toxin substrate 1), RAC2, RAC3, the Y-box transcription factor ZO-1-associated nucleic acidbinding protein (ZONAB, also known as cold shock domain protein A (CSDA)), and two subunits of the exocyst complex, SEC5 (also known as exocyst complex component 2 (EXOC2)) and EXO84 (also known as EXOC8), which are involved in regulating cell proliferation, apoptosis and migration

References:
- Fei J et al. (2012) miR-181a post-transcriptionally downregulates oncogenic RalA and contributes to growth inhibition and apoptosis in chronic myelogenous leukemia (CML). PLoS One. PMID 22442671